Pathway: Cysteine and methionine metabolism - Glutamicibacter ectropisis
KEGG pathway gey00270
Organism: Glutamicibacter ectropisis (Prokaryotes > Bacteria > Actinomycetota > Glutamicibacter)
Derived from the reference map by orthology, which does not show that the pathway is active here.
Only part of this genome's gene assignments is listed here.
Class: Metabolism > Amino acid metabolism

Cysteine biosynthesis, serine => cysteine (module M00021, complete in this genome):
(1) L-Serine <=> O-Acetyl-L-serine. L-Serine + Acetyl-CoA <=> O-Acetyl-L-serine + CoA (R00586, EC 2.3.1.30). Catalysed by serine O-acetyltransferase: cysE (QMQ05_07635).
(2) O-Acetyl-L-serine + Hydrogen sulfide => L-Cysteine. O-Acetyl-L-serine + Hydrogen sulfide <=> L-Cysteine + Acetate (R00897, EC 2.5.1.47). Catalysed by cysteine synthase: QMQ05_08770.

Further reactions:
L-Methionine => S-Adenosyl-L-methionine. Orthophosphate + Diphosphate + S-Adenosyl-L-methionine <=> ATP + L-Methionine + H2O (R00177, EC 2.5.1.6). Catalysed by S-adenosylmethionine synthetase: metK (QMQ05_08370).
5'-Methylthioadenosine => S-Methyl-5-thio-D-ribose 1-phosphate. 5'-Methylthioadenosine + Orthophosphate <=> Adenine + S-Methyl-5-thio-D-ribose 1-phosphate (R01402, EC 2.4.2.28). Catalysed by purine-nucleoside/S-methyl-5'-thioadenosine phosphorylase / adenosine deaminase: pgeF (QMQ05_10140).
L-Aspartate => 4-Phospho-L-aspartate. ATP + L-Aspartate <=> ADP + 4-Phospho-L-aspartate (R00480, EC 2.7.2.4). Catalysed by aspartate kinase: QMQ05_01865.
4-Phospho-L-aspartate => L-Aspartate 4-semialdehyde. L-Aspartate 4-semialdehyde + Orthophosphate + NADP+ <=> 4-Phospho-L-aspartate + NADPH + H+ (R02291, EC 1.2.1.11). Catalysed by aspartate-semialdehyde dehydrogenase: asd (QMQ05_11815).
O-Succinyl-L-homoserine => L-Cystathionine. O-Succinyl-L-homoserine + L-Cysteine <=> L-Cystathionine + Succinate (R03260, EC 2.5.1.48). Catalysed by cystathionine gamma-synthase: QMQ05_02605, QMQ05_11890.
L-Homoserine => O-Phospho-L-homoserine. ATP + L-Homoserine <=> ADP + O-Phospho-L-homoserine (R01771, EC 2.7.1.39). Catalysed by homoserine kinase: thrB (QMQ05_06085).
O-Acetyl-L-homoserine => L-Homocysteine. O-Acetyl-L-homoserine + Thiosulfate + Thioredoxin + H+ <=> L-Homocysteine + Sulfite + Thioredoxin disulfide + Acetate (R02026). Catalysed by cystathionine gamma-synthase: QMQ05_02605, QMQ05_11890.
O-Acetyl-L-homoserine => L-Cystathionine. O-Acetyl-L-homoserine + L-Cysteine <=> L-Cystathionine + Acetate (R03217, EC 2.5.1.48). Catalysed by cystathionine gamma-synthase: QMQ05_02605, QMQ05_11890.
O-Succinyl-L-homoserine => 2-Oxobutanoate. O-Succinyl-L-homoserine + H2O <=> 2-Oxobutanoate + Succinate + Ammonia (R00999, EC 2.5.1.48). Catalysed by cystathionine gamma-synthase: QMQ05_02605, QMQ05_11890.
O-Succinyl-L-homoserine => L-Homocysteine. O-Succinyl-L-homoserine + Hydrogen sulfide <=> L-Homocysteine + Succinate (R01288, EC 2.5.1.48). Catalysed by cystathionine gamma-synthase: QMQ05_02605, QMQ05_11890.
L-Serine => Dehydroalanine. L-Serine <=> Dehydroalanine + H2O (R00590, EC 4.3.1.17). Catalysed by L-serine dehydratase: QMQ05_12955.
O-Phospho-L-serine <=> 3-Phosphonooxypyruvate. O-Phospho-L-serine + 2-Oxoglutarate <=> 3-Phosphonooxypyruvate + L-Glutamate (R04173, EC 2.6.1.52). Catalysed by phosphoserine aminotransferase: serC (QMQ05_02840).
3-Phosphonooxypyruvate <=> 3-Phospho-D-glycerate. 3-Phospho-D-glycerate + NAD+ <=> 3-Phosphonooxypyruvate + NADH + H+ (R01513, EC 1.1.1.95). Catalysed by D-3-phosphoglycerate dehydrogenase / 2-oxoglutarate reductase: serA (QMQ05_06905).
O-Phospho-L-serine => L-Cysteine. O-Phospho-L-serine + Hydrogen sulfide <=> L-Cysteine + Orthophosphate (R07274, EC 2.5.1.47). Catalysed by cysteine synthase: QMQ05_08770.

Modules complete in this genome:
Cysteine biosynthesis, serine => cysteine (M00021)
